Wybutosine-tRNA(Phe) biosynthesis in Delphinapterus leucas

Class: tRNA modification. Proteins placed by automatic annotation (unreviewed entries).

Member: tRNA 4-demethylwyosine synthase (AdoMet-dependent) (EC 4.1.3.44). Genes: LOC111182070 (A0A2Y9PA65)
  N(1)-methylguanosine(37) in tRNA(Phe) + pyruvate + S-adenosyl-L-methionine = 4-demethylwyosine(37) in tRNA(Phe) + 5'-deoxyadenosine + L-methionine + CO2 + H2O [RHEA:36347]
Member: tRNA(Phe) 7-[(3-amino-3-carboxypropyl)-4-demethylwyosine(37)-N(4)]-methyltransferase (EC 2.1.1.282). Genes: TYW3 (A0A2Y9NNR4)
  4-demethyl-7-[(3S)-3-amino-3-carboxypropyl]wyosine(37) in tRNA(Phe) + S-adenosyl-L-methionine = 7-[(3S)-3-amino-3-carboxypropyl]wyosine(37) in tRNA(Phe) + S-adenosyl-L-homocysteine + H(+) [RHEA:36635]
Member: tRNA(Phe) {7-[3-amino-3-(methoxycarbonyl)propyl]wyosine(37)-N}-methoxycarbonyltransferase (EC 2.3.1.231); tRNA(Phe) [7-(3-amino-3-carboxypropyl)wyosine(37)-O]-methyltransferase (EC 2.1.1.290). Genes: LCMT2 (A0A2Y9P7J3)
  7-[(3S)-(3-amino-3-methoxycarbonyl)propyl]wyosine(37) in tRNA(Phe) + S-adenosyl-L-methionine + CO2 = wybutosine(37) in tRNA(Phe) + S-adenosyl-L-homocysteine + 2 H(+) [RHEA:37119]
  7-[(3S)-3-amino-3-carboxypropyl]wyosine(37) in tRNA(Phe) + S-adenosyl-L-methionine = 7-[(3S)-(3-amino-3-methoxycarbonyl)propyl]wyosine(37) in tRNA(Phe) + S-adenosyl-L-homocysteine [RHEA:36903]
